Phytohormone action > brassinosteroid > perception and signal transduction > receptor complex > receptor kinase inhibitor (BKI)
Coffea canephora, MapMan bin assignment (PLAZA 5.0)

Identifier: 11.3.2.1.3
Parent bin: Phytohormone action > brassinosteroid > perception and signal transduction > receptor complex

Genes assigned to this bin (1):
- Cc10_g04260
